# Homologous recombination - Corallococcus exiguus
KEGG pathway cexi03440
Organism: Corallococcus exiguus (Prokaryotes > Bacteria > Myxococcota > Corallococcus)
Projected from a reference pathway through KEGG orthologs, so not all of it need apply to this organism.
Class: Genetic Information Processing > Replication and repair

Homologous recombination (HR) is essential for the accurate repair of DNA double-strand breaks (DSBs), potentially lethal lesions. HR takes place in the late S-G2 phase of the cell cycle and involves the generation of a single-stranded region of DNA, followed by strand invasion, formation of a Holliday junction, DNA synthesis using the intact strand as a template, branch migration and resolution. It is investigated that RecA/Rad51 family proteins play a central role. The breast cancer susceptibility protein Brca2 and the RecQ helicase BLM (Bloom syndrome mutated) are tumor suppressors that maintain genome integrity, at least in part, through HR.

## Genes
recJ (ACN6A2_03160): (GenBank) single-stranded-DNA-specific exonuclease RecJ [K07462; EC 3.1.-.-]
ACN6A2_12125: single-stranded DNA-binding protein [K03111]
recF (ACN6A2_19160): (GenBank) DNA replication/repair protein RecF [K03629]
recO (ACN6A2_33695): (GenBank) DNA repair protein RecO [K03584]
recR (ACN6A2_07265): (GenBank) recombination mediator RecR [K06187]
recA (ACN6A2_10440): (GenBank) recombinase RecA [K03553]
recA (ACN6A2_10815): (GenBank) recombinase RecA [K03553]
ACN6A2_37355: ImuA family protein [K03553]
polA (ACN6A2_33765): (GenBank) DNA polymerase I [K02335; EC 2.7.7.7]
ruvA (ACN6A2_04540): (GenBank) Holliday junction branch migration protein RuvA [K03550]
ruvB (ACN6A2_04525): (GenBank) Holliday junction branch migration DNA helicase RuvB [K03551; EC 5.6.2.4]
ruvC (ACN6A2_04545): (GenBank) crossover junction endodeoxyribonuclease RuvC [K01159; EC 3.1.21.10]
recG (ACN6A2_41025): (GenBank) ATP-dependent DNA helicase RecG [K03655; EC 5.6.2.4]
dnaE (ACN6A2_26405): (GenBank) DNA polymerase III subunit alpha [K02337; EC 2.7.7.7]
dnaN (ACN6A2_19095): (GenBank) DNA polymerase III subunit beta [K02338; EC 2.7.7.7]
dnaX (ACN6A2_07250): (GenBank) DNA polymerase III subunit gamma/tau [K02343; EC 2.7.7.7]
holA (ACN6A2_32230): (GenBank) DNA polymerase III subunit delta [K02340; EC 2.7.7.7]
holB (ACN6A2_32225): (GenBank) DNA polymerase III subunit delta' [K02341; EC 2.7.7.7]
ACN6A2_26730: helicase C-terminal domain-containing protein [K02342; EC 2.7.7.7]
priA (ACN6A2_10510): (GenBank) replication restart helicase PriA [K04066; EC 5.6.2.4]
